Pyridoxal 5'-phosphate salvage in Solanum tuberosum

Class: Cofactor metabolism. Proteins placed by automatic annotation (unreviewed entries).

Sub-pathway: pyridoxal 5'-phosphate from pyridoxamine 5'-phosphate
Step 1 of 1: NAD(P)H-hydrate epimerase (EC 5.1.99.6). Genes: LOC102580598 (M1CA86)
  (6R)-NADHX = (6S)-NADHX [RHEA:32215]
  (6R)-NADPHX = (6S)-NADPHX [RHEA:32227]

Not placed at a step:
Other members. Genes: PGSC0003DMG400007008 (M1A9Y2), PGSC0003DMG400024580 (M1CA82)
